RNA biosynthesis > organelle machinery > RNA polymerase activities > plastid-encoded RNA polymerase (PEP) complex > regulatory co-factor components > component TAC7
Oryza sativa ssp. indica, MapMan bin assignment (PLAZA 5.0)

Identifier: 15.6.1.2.3.2
Parent bin: RNA biosynthesis > organelle machinery > RNA polymerase activities > plastid-encoded RNA polymerase (PEP) complex > regulatory co-factor components

Genes assigned to this bin (1):
- OsR498G0101850000.01
